Pathway: Phosphonate and phosphinate metabolism - Variovorax sp. PMC12
KEGG pathway vam00440
Organism: Variovorax sp. PMC12 (Prokaryotes > Bacteria > Betaproteobacteria > Variovorax)
Projected from a reference pathway through KEGG orthologs, so not all of it need apply to this organism.
Class: Metabolism > Metabolism of other amino acids

[Reactions]
* Phosphonoacetaldehyde => Acetaldehyde. Phosphonoacetaldehyde + H2O <=> Acetaldehyde + Orthophosphate (R00747, EC 3.11.1.1). Catalysed by phosphonoacetaldehyde hydrolase: C4F17_13835.
* Phosphonoacetaldehyde => Phosphonoacetate. Phosphonoacetaldehyde + NAD+ + H2O <=> Phosphonoacetate + NADH + H+ (R04251, EC 1.2.1.-). Catalysed by phosphonoacetaldehyde dehydrogenase: phnY (C4F17_29365), phnY (C4F17_32640).
* Phosphonoacetate => Acetate. Phosphonoacetate + H2O <=> Acetate + Orthophosphate (R00318, EC 3.11.1.2). Catalysed by phosphonoacetate hydrolase: phnA (C4F17_27625), phnA (C4F17_29370).
* 2-Aminoethylphosphonate => Phosphonoacetaldehyde. 2-Aminoethylphosphonate + Pyruvate <=> Phosphonoacetaldehyde + L-Alanine (R04152, EC 2.6.1.37). Catalysed by 2-aminoethylphosphonate-pyruvate transaminase: C4F17_29395.
* N-Monomethyl-2-aminoethylphosphonate => Phosphonoacetaldehyde. N-Monomethyl-2-aminoethylphosphonate + Oxygen + H2O <=> Phosphonoacetaldehyde + Methylamine + Hydrogen peroxide (R13384, EC 1.5.3.27). Catalysed by 2-(methylaminoethyl)phosphonate oxidase: C4F17_13840.
* 2-Aminoethylphosphonate => Phosphonoacetaldehyde. 2-Aminoethylphosphonate + Oxygen + H2O <=> Phosphonoacetaldehyde + Ammonia + Hydrogen peroxide (R13389, EC 1.5.3.27). Catalysed by 2-(methylaminoethyl)phosphonate oxidase: C4F17_13840.
